MapMan bin: Protein translocation > mitochondrion > inner mitochondrion membrane TIM22 insertion system > component Tim9
Species: Ceratophyllum demersum
Database: MapMan bin assignment (PLAZA 5.0)
Identifier: 23.2.4.3
Parent bin: Protein translocation > mitochondrion > inner mitochondrion membrane TIM22 insertion system

Genes assigned to this bin (1):
- CDE07G2069
